Organism: Vallitalea guaymasensis. Proteins placed by automatic annotation (unreviewed entries).

Sub-pathway: D-fructose 6-phosphate from N-acetylneuraminate
Step 5 of 5: glucosamine-6-phosphate deaminase (EC 3.5.99.6). Genes: nagB (HYG85_16785, A0A8J8MFM7)
  alpha-D-glucosamine 6-phosphate + H2O = beta-D-fructose 6-phosphate + NH4(+) [RHEA:12172]

Pathway: N-acetylneuraminate degradation (amino-sugar metabolism) in Vallitalea guaymasensis.
